Organism: Ferroplasma acidiphilum. Proteins placed by automatic annotation (unreviewed entries).

Other members. Genes: FAD_0235 (A0A1V0N1Y1)

Pathway: protein glycosylation (protein modification) in Ferroplasma acidiphilum.
